Transport, Inner Membrane in Janibacter corallicola NBRC 107790
Subsystem of EMBL GEMs Janibacter corallicola NBRC 107790, a genome-scale metabolic model of Janibacter corallicola NBRC 107790. It holds 115 reactions and 52 genes.
The model file names no subsystems; reactions are grouped by the subsystem or pathway that their identifiers have in BiGG, VMH, KEGG or MetaCyc, so a group may be only a fragment of its pathway.

- 1,2-Diacyl-sn-glycerol (ditetradec-7-enoyl, n-C14:1) [periplasm] -> 1,2-Diacyl-sn-glycerol (ditetradec-7-enoyl, n-C14:1) [cytosol]. 1,2 diacylglycerol transport via flipping (periplasm to cytoplasm, n-C14:1), no gene assigned.
- 1,2-Diacyl-sn-glycerol (dihexadecanoyl, n-C16:0) [periplasm] -> 1,2-Diacyl-sn-glycerol (dihexadecanoyl, n-C16:0) [cytosol]. 1,2 diacylglycerol transport via flipping (periplasm to cytoplasm, n-C16:0), no gene assigned.
- 2-Acyl-sn-glycero-3-phosphoethanolamine (n-C12:0) [periplasm] -> 2-Acyl-sn-glycero-3-phosphoethanolamine (n-C12:0) [cytosol]. 2-Acyl-sn-glycero-3-phosphoethanolamine (n-C12:0) transporter via facilitated diffusion (periplasm), no gene assigned.
- 2-Acyl-sn-glycero-3-phosphoethanolamine (n-C14:0) [periplasm] -> 2-Acyl-sn-glycero-3-phosphoethanolamine (n-C14:0) [cytosol]. 2-Acyl-sn-glycero-3-phosphoethanolamine (n-C14:0) transporter via facilitated diffusion (periplasm), no gene assigned.
- 2-Acyl-sn-glycero-3-phosphoethanolamine (n-C14:1) [periplasm] -> 2-Acyl-sn-glycero-3-phosphoethanolamine (n-C14:1) [cytosol]. 2-Acyl-sn-glycero-3-phosphoethanolamine (n-C14:1) transporter via facilitated diffusion (periplasm), no gene assigned.
- 2-Acyl-sn-glycero-3-phosphoethanolamine (n-C16:0) [periplasm] -> 2-Acyl-sn-glycero-3-phosphoethanolamine (n-C16:0) [cytosol]. 2-Acyl-sn-glycero-3-phosphoethanolamine (n-C16:0) transporter via facilitated diffusion (periplasm), no gene assigned.
- 2-Acyl-sn-glycero-3-phosphoethanolamine (n-C16:1) [periplasm] -> 2-Acyl-sn-glycero-3-phosphoethanolamine (n-C16:1) [cytosol]. 2-Acyl-sn-glycero-3-phosphoethanolamine (n-C16:1) transporter via facilitated diffusion (periplasm), no gene assigned.
- 2-Acyl-sn-glycero-3-phosphoethanolamine (n-C18:0) [periplasm] -> 2-Acyl-sn-glycero-3-phosphoethanolamine (n-C18:0) [cytosol]. 2-Acyl-sn-glycero-3-phosphoethanolamine (n-C18:0) transporter via facilitated diffusion (periplasm), no gene assigned.
- 2-Acyl-sn-glycero-3-phosphoethanolamine (n-C18:1) [periplasm] -> 2-Acyl-sn-glycero-3-phosphoethanolamine (n-C18:1) [cytosol]. 2-Acyl-sn-glycero-3-phosphoethanolamine (n-C18:1) transporter via facilitated diffusion (periplasm), no gene assigned.
- 2-Acyl-sn-glycero-3-phosphoglycerol (n-C12:0) [periplasm] -> 2-Acyl-sn-glycero-3-phosphoglycerol (n-C12:0) [cytosol]. 2-Acyl-sn-glycero-3-phosphoglycerol (n-C12:0) transporter via facilitated diffusion (periplasm), no gene assigned.
- 2-Acyl-sn-glycero-3-phosphoglycerol (n-C14:0) [periplasm] -> 2-Acyl-sn-glycero-3-phosphoglycerol (n-C14:0) [cytosol]. 2-Acyl-sn-glycero-3-phosphoglycerol (n-C14:0) transporter via facilitated diffusion (periplasm), no gene assigned.
- 2-Acyl-sn-glycero-3-phosphoglycerol (n-C14:1) [periplasm] -> 2-Acyl-sn-glycero-3-phosphoglycerol (n-C14:1) [cytosol]. 2-Acyl-sn-glycero-3-phosphoglycerol (n-C14:1) transporter via facilitated diffusion (periplasm), no gene assigned.
- 2-Acyl-sn-glycero-3-phosphoglycerol (n-C16:0) [periplasm] -> 2-Acyl-sn-glycero-3-phosphoglycerol (n-C16:0) [cytosol]. 2-Acyl-sn-glycero-3-phosphoglycerol (n-C16:0) transporter via facilitated diffusion (periplasm), no gene assigned.
- 2-Acyl-sn-glycero-3-phosphoglycerol (n-C16:1) [periplasm] -> 2-Acyl-sn-glycero-3-phosphoglycerol (n-C16:1) [cytosol]. 2-Acyl-sn-glycero-3-phosphoglycerol (n-C16:1) transporter via facilitated diffusion (periplasm), no gene assigned.
- 2-Acyl-sn-glycero-3-phosphoglycerol (n-C18:0) [periplasm] -> 2-Acyl-sn-glycero-3-phosphoglycerol (n-C18:0) [cytosol]. 2-Acyl-sn-glycero-3-phosphoglycerol (n-C18:0) transporter via facilitated diffusion (periplasm), no gene assigned.
- 2-Acyl-sn-glycero-3-phosphoglycerol (n-C18:1) [periplasm] -> 2-Acyl-sn-glycero-3-phosphoglycerol (n-C18:1) [cytosol]. 2-Acyl-sn-glycero-3-phosphoglycerol (n-C18:1) transporter via facilitated diffusion (periplasm), no gene assigned.
- H+ [periplasm] + 4-Hydroxyphenylacetate [periplasm] -> H+ [cytosol] + 4-Hydroxyphenylacetate [cytosol]. 4 hydroxyphenylacetate transport in via proton symport periplasm, encoded by WP_068255670.1 or WP_084342506.1.
- 5-Dehydro-D-gluconate [periplasm] + H+ [periplasm] <-> 5-Dehydro-D-gluconate [cytosol] + H+ [cytosol]. 5-Dehydro-D-gluconate transport via proton symport, reversible (periplasm), no gene assigned.
- Acetoacetate [periplasm] + H+ [periplasm] <-> Acetoacetate [cytosol] + H+ [cytosol]. Acetoacetate transport via proton symport  (periplasm), encoded by WP_068250543.1.
- Phosphoenolpyruvate [cytosol] + N-Acetyl-D-glucosamine [periplasm] -> N-Acetyl-D-glucosamine 6-phosphate [cytosol] + Pyruvate [cytosol]. N-Acetyl-D-glucosamine transport via PEP:Pyr PTS  (periplasm), encoded by WP_068253055.1 and WP_084342723.1.
- H+ [periplasm] + Pyruvate [periplasm] <-> H+ [cytosol] + Pyruvate [cytosol]. Pyruvate reversible transport via proton symport (periplasm), no gene assigned.
- Acetate [cytosol] + H+ [cytosol] -> Acetate [periplasm] + H+ [periplasm]. Acetate transport out via proton symport (periplasm), no gene assigned.
- ATP [cytosol] + H2O [cytosol] + D-Alanyl-D-alanine [periplasm] -> ADP [cytosol] + D-Alanyl-D-alanine [cytosol] + H+ [cytosol] + Phosphate [cytosol]. D-alanyl-D-alanine (DalaDala) transport via ABC system (periplasm), encoded by WP_068249832.1 and WP_068249834.1 and WP_068253100.1 and WP_068253103.1 and WP_068253106.1.
- L-Asparagine [periplasm] + H+ [periplasm] <-> L-Asparagine [cytosol] + H+ [cytosol]. L-asparagine reversible transport via proton symport (periplasm), no gene assigned.
- Arsenite [cytosol] + Sodium [periplasm] -> Sodium [cytosol] + Arsenite [periplasm]. Arsenite transporter via sodium antiport (periplasm), encoded by WP_068256081.1.
- L-Aspartate [periplasm] + H+ [periplasm] -> L-Aspartate [cytosol] + H+ [cytosol]. L-aspartate transport in via proton symport (periplasm), encoded by WP_068250048.1.
- H+ [periplasm] + Butanol [periplasm] <-> H+ [cytosol] + Butanol [cytosol]. Butanol transport via proton symport (periplasm), no gene assigned.
- Butyrate (n-C4:0) [periplasm] + H+ [periplasm] <-> Butyrate (n-C4:0) [cytosol] + H+ [cytosol]. Butyrate transport via proton symport, reversible (periplasm), encoded by WP_068250543.1.
- H+ [periplasm] + Benzoate [periplasm] -> H+ [cytosol] + Benzoate [cytosol]. Benzoate transport in via proton symport (periplasm), encoded by WP_068249512.1.
- ATP [cytosol] + Calcium [cytosol] + H2O [cytosol] -> ADP [cytosol] + H+ [cytosol] + Phosphate [cytosol] + Calcium [periplasm]. Calcium transport via ABC system (periplasm) (EC 3.6.3.8), no gene assigned.
- Catechol [periplasm] <-> Catechol [cytosol]. Catechol transport via diffusion   periplasm, no gene assigned.
- ATP [cytosol] + H2O [cytosol] + Cys-Gly [periplasm] -> ADP [cytosol] + Cys-Gly [cytosol] + H+ [cytosol] + Phosphate [cytosol]. L-Cysteinylglycine (Cys-Gly) transport via ABC system (periplasm), encoded by WP_068249832.1 and WP_068249834.1 and WP_068253100.1 and WP_068253103.1 and WP_068253106.1.
- ATP [cytosol] + H2O [cytosol] + Choline [periplasm] -> ADP [cytosol] + Choline [cytosol] + H+ [cytosol] + Phosphate [cytosol]. Choline transport via ABC system (periplasm), encoded by WP_068254290.1 and WP_068254293.1 and WP_084342796.1.
- Choline [periplasm] + H+ [periplasm] -> Choline [cytosol] + H+ [cytosol]. Choline transport via proton symport (periplasm), encoded by WP_084342531.1 or WP_084342704.1.
- CO2 [periplasm] <-> CO2 [cytosol]. CO2 transporter via diffusion (periplasm), spontaneous (no gene).
- ATP [cytosol] + H2O [cytosol] + L-Carnitine [periplasm] -> ADP [cytosol] + L-Carnitine [cytosol] + H+ [cytosol] + Phosphate [cytosol]. L-carnitine transport via ABC system (periplasm), encoded by WP_068254290.1 and WP_068254293.1 and WP_084342796.1.
- L-Carnitine [periplasm] + H+ [periplasm] <-> L-Carnitine [cytosol] + H+ [cytosol]. L-carnitine outward transport (H+ antiport), encoded by WP_068252547.1.
- ATP [cytosol] + H2O [cytosol] + Crotonobetaine [periplasm] -> ADP [cytosol] + Crotonobetaine [cytosol] + H+ [cytosol] + Phosphate [cytosol]. Crotonobetaine transport via ABC system (periplasm), no gene assigned.
- Crotonobetaine [periplasm] + H+ [periplasm] <-> Crotonobetaine [cytosol] + H+ [cytosol]. Cronobetaine outward transport (H+ antiport), encoded by WP_068252547.1.
- ATP [cytosol] + H2O [cytosol] + Cu2+ [periplasm] -> ADP [cytosol] + Cu2+ [cytosol] + H+ [cytosol] + Phosphate [cytosol]. Copper transport via ABC system (periplasm) (EC 3.6.3.4), encoded by WP_068250848.1 and WP_068254143.1 and WP_068254146.1.
- D-Alanine [periplasm] + H+ [periplasm] -> D-Alanine [cytosol] + H+ [cytosol]. D-alanine transport in via proton symport (periplasm), no gene assigned.
- Ethanol [periplasm] <-> Ethanol [cytosol]. Ethanol reversible transport via diffusion (periplasm), spontaneous (no gene).
- ATP [cytosol] + Coenzyme A [cytosol] + H+ [periplasm] + Isobutyrate [periplasm] -> AMP [cytosol] + H+ [cytosol] + Diphosphate [cytosol] + Isobutyryl-CoA [cytosol]. Fatty-acid--CoA ligase (isobutanoate transport via vectoral Co-A coupling), no gene assigned.
- Formaldehyde [periplasm] <-> Formaldehyde [cytosol]. Formaldehyde transport via diffusion (periplasm), spontaneous (no gene).
- GTP [cytosol] + H2O [cytosol] + Fe2+ [periplasm] -> Fe2+ [cytosol] + GDP [cytosol] + H+ [cytosol] + Phosphate [cytosol]. Iron (II) transport via ABC system (GTP) (periplasm), encoded by WP_068251615.1.
- GTP [cytosol] + H2O [cytosol] + Fe3+ [periplasm] -> Fe3+ [cytosol] + GDP [cytosol] + H+ [cytosol] + Phosphate [cytosol]. Iron (III) transport via ABC system (GTP) (periplasm), encoded by WP_068251615.1.
- Enterochelin [cytosol] + H+ [periplasm] -> H+ [cytosol] + Enterochelin [periplasm]. Enterochelin transport (secretion), encoded by WP_068255778.1.
- Ferulate [periplasm] <-> Ferulate [cytosol]. Ferulate transport via diffusion   periplasm, no gene assigned.
- D-Galactose [periplasm] + H+ [periplasm] -> D-Galactose [cytosol] + H+ [cytosol]. D-galactose transport in via proton symport (periplasm), encoded by WP_084342502.1.
- D-Galacturonate [periplasm] + H+ [periplasm] <-> D-Galacturonate [cytosol] + H+ [cytosol]. D-galacturonate transport via proton symport, reversible (periplasm), encoded by WP_084342953.1.
- D-Gluconate [periplasm] + H+ [periplasm] <-> D-Gluconate [cytosol] + H+ [cytosol]. D-gluconate transport via proton symport, reversible (periplasm), encoded by WP_068250463.1 or WP_068253623.1.
- D-Glucose [periplasm] + H+ [periplasm] -> D-Glucose [cytosol] + H+ [cytosol]. D-glucose transport in via proton symport (periplasm), encoded by WP_084342502.1.
- D-Glucuronate [periplasm] + H+ [periplasm] <-> D-Glucuronate [cytosol] + H+ [cytosol]. D-glucuronate transport via proton symport, reversible (periplasm), encoded by WP_084342953.1.
- ATP [cytosol] + H2O [cytosol] + L-Glutamine [periplasm] -> ADP [cytosol] + L-Glutamine [cytosol] + H+ [cytosol] + Phosphate [cytosol]. L-glutamine transport via ABC system (periplasm) (EC 3.6.3.21), encoded by (WP_068251360.1 and WP_084342614.1) or (WP_068251360.1 and WP_068252265.1 and WP_068252272.1) or (WP_068252524.1 and WP_068252527.1 and WP_068252684.1 and WP_068252689.1 and WP_084342695.1).
- L-Glutamate [periplasm] + H+ [periplasm] <-> L-Glutamate [cytosol] + H+ [cytosol]. L-glutamate transport via proton symport, reversible (periplasm), encoded by WP_068250048.1.
- ATP [cytosol] + H2O [cytosol] + Glycine betaine [periplasm] -> ADP [cytosol] + Glycine betaine [cytosol] + H+ [cytosol] + Phosphate [cytosol]. Glycine betaine transport via ABC system (periplasm), encoded by WP_068254290.1 and WP_068254293.1 and WP_084342796.1.
- Glycine betaine [periplasm] + H+ [periplasm] -> Glycine betaine [cytosol] + H+ [cytosol]. Glycine betaine transport via proton symport (periplasm), encoded by WP_068252547.1.
- Glycerol [cytosol] <-> Glycerol [periplasm]. Glycerol transport via channel (periplasm), spontaneous (no gene).
- Guanine [periplasm] <-> Guanine [cytosol]. Guanine transport via diffusion (periplasm), no gene assigned.
- H2O [periplasm] <-> H2O [cytosol]. H2O transport via diffusion (periplasm), spontaneous (no gene).
- H2 [periplasm] <-> H2 [cytosol]. Hydrogen transport diffusion (periplasm), spontaneous (no gene).
- H+ [periplasm] + Hexanoate (n-C6:0) [periplasm] <-> H+ [cytosol] + Hexanoate (n-C6:0) [cytosol]. Hexanoate transport via proton symport, reversible (periplasm), encoded by WP_068250543.1.
- ATP [cytosol] + H2O [cytosol] + L-Histidine [periplasm] -> ADP [cytosol] + H+ [cytosol] + L-Histidine [cytosol] + Phosphate [cytosol]. L-histidine transport via ABC system (periplasm) (EC 3.6.3.21), encoded by (WP_068251360.1 and WP_084342614.1) or (WP_068252524.1 and WP_068252527.1 and WP_068252684.1 and WP_068252689.1 and WP_084342695.1).
- H+ [periplasm] + L-Histidine [periplasm] <-> H+ [cytosol] + L-Histidine [cytosol]. L-histidine reversible transport via proton symport (periplasm), no gene assigned.
- Hypoxanthine [periplasm] <-> Hypoxanthine [cytosol]. Hypoxanthine transport (periplasm), no gene assigned.
- H+ [periplasm] + L-Isoleucine [periplasm] <-> H+ [cytosol] + L-Isoleucine [cytosol]. L-isoleucine reversible transport via proton symport (periplasm), no gene assigned.
- ATP [cytosol] + H2O [cytosol] + L-Leucine [periplasm] -> ADP [cytosol] + H+ [cytosol] + L-Leucine [cytosol] + Phosphate [cytosol]. L-leucine transport via ABC system (periplasm), encoded by WP_068252524.1 and WP_068252527.1 and WP_068252684.1 and WP_068252689.1 and WP_084342695.1.
- Methanol [periplasm] <-> Methanol [cytosol]. Methanol reversible transport via diffusion (periplasm), spontaneous (no gene).
- H+ [periplasm] + Nitrate [periplasm] -> H+ [cytosol] + Nitrate [cytosol]. Nitrate transport in via proton symport (periplasm), no gene assigned.
- Formate [cytosol] + Oxalate [periplasm] <-> Oxalate [cytosol] + Formate [periplasm]. Oxalate:Formate antiporter (periplasm), encoded by WP_068250354.1.
- ATP [cytosol] + H2O [cytosol] + 1,2-ditetradec-7-enoyl-sn-glycerol 3-phosphate [cytosol] -> ADP [cytosol] + H+ [cytosol] + Phosphate [cytosol] + 1,2-ditetradec-7-enoyl-sn-glycerol 3-phosphate [periplasm]. Phosphatidate transport via ABC system (n-C14:1, periplasm), encoded by WP_084342603.1 or WP_084342992.1.
- H+ [periplasm] + Phenylacetaldehyde [periplasm] <-> H+ [cytosol] + Phenylacetaldehyde [cytosol]. Phenylacetaldehyde reversible transport via proton symport (periplasm), no gene assigned.
- ATP [cytosol] + H2O [cytosol] + Phosphatidylethanolamine (didodecanoyl, n-C12:0) [cytosol] -> ADP [cytosol] + H+ [cytosol] + Phosphate [cytosol] + Phosphatidylethanolamine (didodecanoyl, n-C12:0) [periplasm]. Phosphatidylethanolamine transport via ABC system (n-C12:0, periplasm), encoded by WP_068257410.1 or WP_084342603.1 or WP_084342992.1.
- ATP [cytosol] + H2O [cytosol] + Phosphatidylethanolamine (ditetradecanoyl, n-C14:0) [cytosol] -> ADP [cytosol] + H+ [cytosol] + Phosphate [cytosol] + Phosphatidylethanolamine (ditetradecanoyl, n-C14:0) [periplasm]. Phosphatidylethanolamine transport via ABC system (n-C14:0, periplasm), encoded by WP_084342603.1 or WP_084342992.1.
- ATP [cytosol] + H2O [cytosol] + Phosphatidylethanolamine (ditetradec-7-enoyl, n-C14:1) [cytosol] -> ADP [cytosol] + H+ [cytosol] + Phosphate [cytosol] + Phosphatidylethanolamine (ditetradec-7-enoyl, n-C14:1) [periplasm]. Phosphatidylethanolamine transport via ABC system (n-C14:1, periplasm), encoded by WP_084342603.1 or WP_084342992.1.
- ATP [cytosol] + H2O [cytosol] + Phosphatidylethanolamine (dihexadecanoyl, n-C16:0) [cytosol] -> ADP [cytosol] + H+ [cytosol] + Phosphate [cytosol] + Phosphatidylethanolamine (dihexadecanoyl, n-C16:0) [periplasm]. Phosphatidylethanolamine transport via ABC system (n-C16:0, periplasm), encoded by WP_068257410.1 or WP_084342603.1 or WP_084342992.1.
- ATP [cytosol] + H2O [cytosol] + Phosphatidylethanolamine (dihexadec-9enoyl, n-C16:1) [cytosol] -> ADP [cytosol] + H+ [cytosol] + Phosphate [cytosol] + Phosphatidylethanolamine (dihexadec-9enoyl, n-C16:1) [periplasm]. Phosphatidylethanolamine transport via ABC system (n-C16:1, periplasm), encoded by WP_068257410.1 or WP_084342603.1 or WP_084342992.1.
- ATP [cytosol] + H2O [cytosol] + Phosphatidylethanolamine (dioctadecanoyl, n-C18:0) [cytosol] -> ADP [cytosol] + H+ [cytosol] + Phosphate [cytosol] + Phosphatidylethanolamine (dioctadecanoyl, n-C18:0) [periplasm]. Phosphatidylethanolamine transport via ABC system (n-C18:0, periplasm), encoded by WP_068257410.1 or WP_084342603.1 or WP_084342992.1.
- ATP [cytosol] + H2O [cytosol] + Phosphatidylethanolamine (dioctadec-11-enoyl, n-C18:1) [cytosol] -> ADP [cytosol] + H+ [cytosol] + Phosphate [cytosol] + Phosphatidylethanolamine (dioctadec-11-enoyl, n-C18:1) [periplasm]. Phosphatidylethanolamine transport via ABC system (n-C18:1, periplasm), encoded by WP_068257410.1 or WP_084342603.1 or WP_084342992.1.
- ATP [cytosol] + H2O [cytosol] + Phosphatidylglycerol (didodecanoyl, n-C12:0) [cytosol] -> ADP [cytosol] + H+ [cytosol] + Phosphate [cytosol] + Phosphatidylglycerol (didodecanoyl, n-C12:0) [periplasm]. Phosphatidylglycerol transport via ABC system (n-C12:0, periplasm), encoded by WP_084342603.1 or WP_084342992.1.
- ATP [cytosol] + H2O [cytosol] + Phosphatidylglycerol (ditetradecanoyl, n-C14:0) [cytosol] -> ADP [cytosol] + H+ [cytosol] + Phosphate [cytosol] + Phosphatidylglycerol (ditetradecanoyl, n-C14:0) [periplasm]. Phosphatidylglycerol transport via ABC system (n-C14:0, periplasm), encoded by WP_084342603.1 or WP_084342992.1.
- ATP [cytosol] + H2O [cytosol] + Phosphatidylglycerol (ditetradec-7-enoyl, n-C14:1) [cytosol] -> ADP [cytosol] + H+ [cytosol] + Phosphate [cytosol] + Phosphatidylglycerol (ditetradec-7-enoyl, n-C14:1) [periplasm]. Phosphatidylglycerol transport via ABC system (n-C14:1, periplasm), encoded by WP_084342603.1 or WP_084342992.1.
- ATP [cytosol] + H2O [cytosol] + Phosphatidylglycerol (dihexadecanoyl, n-C16:0) [cytosol] -> ADP [cytosol] + H+ [cytosol] + Phosphate [cytosol] + Phosphatidylglycerol (dihexadecanoyl, n-C16:0) [periplasm]. Phosphatidylglycerol transport via ABC system (n-C16:0, periplasm), encoded by WP_084342603.1 or WP_084342992.1.
- ATP [cytosol] + H2O [cytosol] + Phosphatidylglycerol (dihexadec-9-enoyl, n-C16:1) [cytosol] -> ADP [cytosol] + H+ [cytosol] + Phosphate [cytosol] + Phosphatidylglycerol (dihexadec-9-enoyl, n-C16:1) [periplasm]. Phosphatidylglycerol transport via ABC system (n-C16:1, periplasm), encoded by WP_084342603.1 or WP_084342992.1.
- ATP [cytosol] + H2O [cytosol] + Phosphatidylglycerol (dioctadecanoyl, n-C18:0) [cytosol] -> ADP [cytosol] + H+ [cytosol] + Phosphate [cytosol] + Phosphatidylglycerol (dioctadecanoyl, n-C18:0) [periplasm]. Phosphatidylglycerol transport via ABC system (n-C18:0, periplasm), encoded by WP_084342603.1 or WP_084342992.1.
- ATP [cytosol] + H2O [cytosol] + Phosphatidylglycerol (dioctadec-11-enoyl, n-C18:1) [cytosol] -> ADP [cytosol] + H+ [cytosol] + Phosphate [cytosol] + Phosphatidylglycerol (dioctadec-11-enoyl, n-C18:1) [periplasm]. Phosphatidylglycerol transport via ABC system (n-C18:1, periplasm), encoded by WP_084342603.1 or WP_084342992.1.
- ATP [cytosol] + H2O [cytosol] + Phosphatidylglycerophosphate (dihexadecanoyl, n-C16:0) [cytosol] -> ADP [cytosol] + H+ [cytosol] + Phosphate [cytosol] + Phosphatidylglycerophosphate (dihexadecanoyl, n-C16:0) [periplasm]. Phosphatidylglycerophosphate transport via ABC system (n-C16:0, periplasm), encoded by WP_068257410.1 or WP_084342603.1 or WP_084342992.1.
- H2O [cytosol] + Diphosphate [cytosol] -> 2 Phosphate [cytosol] + H+ [periplasm]. Inorganic diphosphatase (one proton translocation) (periplasm) (EC 3.6.1.1), encoded by WP_068257400.1.
- H+ [periplasm] + Propionate (n-C3:0) [periplasm] -> H+ [cytosol] + Propionate (n-C3:0) [cytosol]. H+/Propionate symporter (periplasm), no gene assigned.
- ATP [cytosol] + H2O [cytosol] + L-Proline [periplasm] -> ADP [cytosol] + H+ [cytosol] + Phosphate [cytosol] + L-Proline [cytosol]. L-proline transport via ABC system (periplasm), encoded by (WP_068254290.1 and WP_068254293.1 and WP_084342796.1) or (WP_068252524.1 and WP_068252527.1 and WP_068252684.1 and WP_068252689.1 and WP_084342695.1).
- H+ [periplasm] + L-Proline [periplasm] <-> H+ [cytosol] + L-Proline [cytosol]. L-proline reversible transport via proton symport (periplasm), encoded by WP_068252547.1 or WP_084342647.1.
- ATP [cytosol] + H2O [cytosol] + L-Prolinylglycine [periplasm] -> ADP [cytosol] + H+ [cytosol] + Phosphate [cytosol] + L-Prolinylglycine [cytosol]. L-Prolinylglycine (Pro-Gly) transport via ABC system (periplasm), encoded by WP_068249832.1 and WP_068249834.1 and WP_068253100.1 and WP_068253103.1 and WP_068253106.1.
- Sodium [periplasm] + L-Proline [periplasm] -> Sodium [cytosol] + L-Proline [cytosol]. Na+/Proline-L symporter (periplasm), encoded by WP_068250708.1.
- P-methyltoluene [periplasm] <-> P-methyltoluene [cytosol]. P XYLtpp, no gene assigned.
- Sodium [periplasm] + Pyruvate [periplasm] -> Sodium [cytosol] + Pyruvate [cytosol]. Pyruvate transport via sodium symport, no gene assigned.
- ATP [cytosol] + H2O [cytosol] + D-Ribose [periplasm] -> ADP [cytosol] + H+ [cytosol] + Phosphate [cytosol] + D-Ribose [cytosol]. D-ribose transport via ABC system (periplasm) (EC 3.6.3.17), encoded by WP_068253260.1.
- H+ [periplasm] + L-Serine [periplasm] <-> H+ [cytosol] + L-Serine [cytosol]. L-serine reversible transport via proton symport (periplasm), no gene assigned.
- H+ [periplasm] + Shikimate [periplasm] -> H+ [cytosol] + Shikimate [cytosol]. Shikimate transport in via proton symport (periplasm), encoded by WP_084342890.1.
- ATP [cytosol] + H2O [cytosol] + Taurine [periplasm] -> ADP [cytosol] + H+ [cytosol] + Phosphate [cytosol] + Taurine [cytosol]. Taurine transport via ABC system (periplasm) (EC 3.6.3.36), no gene assigned.
- H+ [periplasm] + Toluene [periplasm] -> H+ [cytosol] + Toluene [cytosol]. Toluene transport in via proton symport, no gene assigned.
- H+ [periplasm] + Uracil [periplasm] -> H+ [cytosol] + Uracil [cytosol]. Uracil transport in via proton symport (periplasm), encoded by WP_068251378.1.
- H+ [periplasm] + L-Valine [periplasm] <-> H+ [cytosol] + L-Valine [cytosol]. L-valine reversible transport via proton symport (periplasm), no gene assigned.
- H+ [periplasm] + Vanillin [periplasm] <-> H+ [cytosol] + Vanillin [cytosol]. Vanillinproton symport transport, no gene assigned.
- ATP [cytosol] + H2O [cytosol] + L-Arginine [periplasm] -> ADP [cytosol] + L-Arginine [cytosol] + H+ [cytosol] + Phosphate [cytosol]. L-arginine transport via ABC system (periplasm) (EC 3.6.3.21), encoded by WP_068251360.1 and WP_084342614.1.
- L-Arginine [cytosol] + H+ [periplasm] -> H+ [cytosol] + L-Arginine [periplasm]. L-arginine transport out via proton antiport (cytoplasm to periplasm), encoded by WP_068252012.1.
- H+ [periplasm] + Arsenate [periplasm] <-> Arsenate [cytosol] + H+ [cytosol]. Arsenate reversible transport via symport (periplasm), encoded by WP_068254914.1.
- Arsenate [cytosol] + Sodium [periplasm] -> Sodium [cytosol] + Arsenate [periplasm]. Arsenate transporter via sodium antiport (periplasm), encoded by WP_068256081.1.
- D-Carnitine [periplasm] + H+ [periplasm] <-> D-Carnitine [cytosol] + H+ [cytosol]. D-carnitine outward transport (H+ antiport), encoded by WP_068252547.1.
- D-Carnitine [cytosol] + L-Carnitine [periplasm] -> L-Carnitine [cytosol] + D-Carnitine [periplasm]. L-carnitine/D-carnitine antiporter (periplasm), no gene assigned.
- ATP [cytosol] + H2O [cytosol] + L-Lysine [periplasm] -> ADP [cytosol] + H+ [cytosol] + L-Lysine [cytosol] + Phosphate [cytosol]. L-lysine transport via ABC system (periplasm) (EC 3.6.3.21), encoded by WP_068251360.1 and WP_084342614.1.
- L-Lysine [cytosol] + H+ [periplasm] -> H+ [cytosol] + L-Lysine [periplasm]. L-lysine transport out via proton antiport (cytoplasm to periplasm), encoded by WP_068252012.1 or WP_068254260.1.
- H+ [periplasm] + Melibiose [periplasm] -> H+ [cytosol] + Melibiose [cytosol]. Melibiose transport in via symport (periplasm), encoded by WP_068257117.1.
- Melibiose [cytosol] + H+ [periplasm] -> H+ [cytosol] + Melibiose [periplasm]. Melibiose transport in via antiport (periplasm), no gene assigned.
- L-Threonine [cytosol] + H+ [periplasm] -> H+ [cytosol] + L-Threonine [periplasm]. L-threonine efflux transport via proton antiport (periplasm), encoded by WP_084342601.1.
- H+ [periplasm] + L-Threonine [periplasm] <-> H+ [cytosol] + L-Threonine [cytosol]. L-threonine reversible transport via proton symport (periplasm), no gene assigned.

Genes: WP_068255670.1, WP_084342506.1, WP_068250543.1, WP_068253055.1, WP_084342723.1, WP_068249832.1, WP_068249834.1, WP_068253100.1, WP_068253103.1, WP_068253106.1, WP_068251360.1, WP_084342614.1, WP_068252012.1, WP_068256081.1, WP_068254914.1, WP_068250048.1, WP_068249512.1, WP_068254290.1, WP_068254293.1, WP_084342796.1, WP_084342531.1, WP_084342704.1, WP_068252547.1, WP_068250848.1, WP_068254143.1, WP_068254146.1, WP_068251615.1, WP_068255778.1, WP_084342502.1, WP_084342953.1, WP_068250463.1, WP_068253623.1, WP_068252265.1, WP_068252272.1, WP_068252524.1, WP_068252527.1, WP_068252684.1, WP_068252689.1, WP_084342695.1, WP_068254260.1, WP_068257117.1, WP_068250354.1, WP_084342603.1, WP_084342992.1, WP_068257410.1, WP_068257400.1, WP_084342647.1, WP_068250708.1, WP_068253260.1, WP_084342890.1, WP_084342601.1, WP_068251378.1